Tetrahydrofolate biosynthesis in Halapricum desulfuricans

Class: Cofactor biosynthesis. Proteins placed by automatic annotation (unreviewed entries).

Sub-pathway: 2-amino-4-hydroxy-6-hydroxymethyl-7,8-dihydropteridine diphosphate from 7,8-dihydroneopterin triphosphate
Step 3 of 4: dihydroneopterin aldolase (EC 4.1.2.25). Genes: mptD (HSR122_1889, A0A897NKN7), mptD (HSEST_0934, A0A897NPU9)
  7,8-dihydroneopterin = 6-hydroxymethyl-7,8-dihydropterin + glycolaldehyde [RHEA:10540]
Step 4 of 4: 2-amino-4-hydroxy-6-hydroxymethyldihydropteridine diphosphokinase (EC 2.7.6.3). Genes: mptE (HSR122_1418, A0A897N8H6), mptE (HSEST_1799, A0A897NLF7)
  6-hydroxymethyl-7,8-dihydropterin + ATP = (7,8-dihydropterin-6-yl)methyl diphosphate + AMP + H(+) [RHEA:11412]
